# Predicted complex CAMSAP1-DRG2-ENKD1-FAIM and others
Organism: Homo sapiens
Complex Portal accession: CPX-12532

Components:
1. TNFRSF1B (Tumor necrosis factor receptor superfamily member 1B, UniProt P20333)
2. DRG2 (Developmentally-regulated GTP-binding protein 2, UniProt P55039)
3. SP2 (Transcription factor Sp2, UniProt Q02086)
4. GEN1 (Flap endonuclease GEN homolog 1, UniProt Q17RS7)
5. CAMSAP1 (Calmodulin-regulated spectrin-associated protein 1, UniProt Q5T5Y3)
6. NKD2 (Protein naked cuticle homolog 2, UniProt Q969F2)
7. SECISBP2 (Selenocysteine insertion sequence-binding protein 2, UniProt Q96T21)
8. ENKD1 (Enkurin domain-containing protein 1, UniProt Q9H0I2)
9. ZFP64 (Zinc finger protein 64, UniProt Q9NTW7)
10. FAIM (Fas apoptotic inhibitory molecule 1, UniProt Q9NVQ4)

hu.MAP: huMAP3_05025.1
Evidence: machine learning method evidence used in automatic assertion (ECO:0008004)